Organism: Rattus norvegicus (translated from human by orthology)
Evidence: text mining, prediction, high-throughput screens or automatic expansion of pathway diagrams; not curated as such by hand

Text-mined or predicted regulation:
- Transcription factors without a cited paper, each regulates transcription of [this gene product]: A0A8I5ZMQ8, Egr1, Tfap2c [PAZAR, DoRothEA confidence D]

Target: Pglyrp3
Identifier: D3ZYV3